XMP biosynthesis via salvage pathway in Pseudochrobactrum saccharolyticum

Class: Purine metabolism. Proteins placed by automatic annotation (unreviewed entries).

Sub-pathway: XMP from xanthine
Step 1 of 1: xanthine phosphoribosyltransferase (EC 2.4.2.22); hypoxanthine phosphoribosyltransferase (EC 2.4.2.8). Genes: gpt (HNQ68_001575, A0A7W8EPQ5)
  XMP + diphosphate = xanthine + 5-phospho-alpha-D-ribose 1-diphosphate [RHEA:10800]
  GMP + diphosphate = guanine + 5-phospho-alpha-D-ribose 1-diphosphate [RHEA:25424]
  IMP + diphosphate = hypoxanthine + 5-phospho-alpha-D-ribose 1-diphosphate [RHEA:17973]
